Organism: Dyadobacter frigoris. Proteins placed by automatic annotation (unreviewed entries).

Sub-pathway: CMP-3-deoxy-D-manno-octulosonate from 3-deoxy-D-manno-octulosonate and CTP
Step 1 of 1: 3-deoxy-manno-octulosonate cytidylyltransferase (EC 2.7.7.38). Genes: kdsB (FDK13_14185, A0A4U6D5N3)
  3-deoxy-alpha-D-manno-oct-2-ulosonate + CTP = CMP-3-deoxy-beta-D-manno-octulosonate + diphosphate [RHEA:23448]

Pathway: CMP-3-deoxy-D-manno-octulosonate biosynthesis (nucleotide-sugar biosynthesis) in Dyadobacter frigoris.
